Nitrogen metabolism in Staphylococcus pragensis
Subsystem of 1611836.4 (emmamglass/ProbioticsAndWomensHealth), a genome-scale metabolic model of Staphylococcus pragensis. It holds 4 reactions and 10 genes.
The model file names no subsystems; reactions are grouped by the subsystem or pathway that their identifiers have in BiGG, VMH, KEGG or MetaCyc, so a group may be only a fragment of its pathway.
Gene identifiers with a prefix, such as mja:MJ_0879, appear to be sequence matches in KEGG and can belong to other species.

1. reduced ferredoxin:dinitrogen oxidoreductase (ATP-hydrolysing) (rxn06874_c), EC 1.18.6.1
   N2 + 8 Reducedferredoxin + 16 H2O + 16 ATP <-> 8 Oxidizedferredoxin + H2 + 16 ADP + 16 Phosphate + 2 NH3 + 6 H+  (cytosol)
   Genes: mja:MJ_0879

2. ethylnitronate:oxygen 2-oxidoreductase (nitrite-forming) (rxn14250_c), EC 1.13.12.16
   Ethylnitronate + FMNH2 + O2 + H+ <-> FMN + H2O + Acetaldehyde + Nitrite  (cytosol)
   Genes: sha:SH2032

3. ammonium-hydroxide:NADP+ oxidoreductase (rxn14028_c), EC 1.7.1.4
   Nitrite + 3 NADH + 4 H+ -> NH4OH + H2O + 3 NAD  (cytosol)
   Genes: sha:SH0652 or sha:SH0651 or psyt:DSAG12_01131 or tma:TM0754

4. ATP:carbamate phosphotransferase (rxn01016_c), EC 2.7.2.2
   Carbamate + ATP <-> ADP + Carbamoylphosphate  (cytosol)
   Genes: shh:ShL2_00175 or shom:EGX58_00770 or haxi:HAALTHF_04080n or sha:SH1711